# Protein biosynthesis > mRNA quality control > Exon Junction complex (EJC) > peripheral components > component PININ

Organism: Solanum lycopersicum
Source: MapMan bin assignment (PLAZA 5.0)

Genes assigned to this bin (1):
- LOC101248146 (uncharacterized LOC101248146)

Identifier: 17.3.1.2.5
Parent bin: Protein biosynthesis > mRNA quality control > Exon Junction complex (EJC) > peripheral components
